Thiamine diphosphate biosynthesis in Flexivirga aerilata

Class: Cofactor biosynthesis. Proteins placed by automatic annotation (unreviewed entries).

Sub-pathway: 4-amino-2-methyl-5-diphosphomethylpyrimidine from 5-amino-1-(5-phospho-D-ribosyl)imidazole
Step 2 of 3: hydroxymethylpyrimidine kinase (EC 2.7.1.49); phosphooxymethylpyrimidine kinase (EC 2.7.4.7). Genes: thiD (HJ588_15110, A0A849AJJ9)
  4-amino-5-hydroxymethyl-2-methylpyrimidine + ATP = 4-amino-2-methyl-5-(phosphooxymethyl)pyrimidine + ADP + H(+) [RHEA:23096]
  4-amino-2-methyl-5-(phosphooxymethyl)pyrimidine + ATP = 4-amino-2-methyl-5-(diphosphooxymethyl)pyrimidine + ADP [RHEA:19893]

Sub-pathway: 4-methyl-5-(2-phosphoethyl)-thiazole from 5-(2-hydroxyethyl)-4-methylthiazole
Step 1 of 1: hydroxyethylthiazole kinase (EC 2.7.1.50). Genes: thiM (HJ588_15100, A0A849AKM3)
  5-(2-hydroxyethyl)-4-methylthiazole + ATP = 4-methyl-5-(2-phosphooxyethyl)-thiazole + ADP + H(+) [RHEA:24212]

Sub-pathway: thiamine phosphate from 4-amino-2-methyl-5-diphosphomethylpyrimidine and 4-methyl-5-(2-phosphoethyl)-thiazole
Step 1 of 1: thiamine phosphate synthase (EC 2.5.1.3). Genes: thiE (HJ588_15105, A0A849AID1)
  4-methyl-5-(2-phosphooxyethyl)-thiazole + 4-amino-2-methyl-5-(diphosphooxymethyl)pyrimidine + H(+) = thiamine phosphate + diphosphate [RHEA:22328]
  2-(2-carboxy-4-methylthiazol-5-yl)ethyl phosphate + 4-amino-2-methyl-5-(diphosphooxymethyl)pyrimidine + 2 H(+) = thiamine phosphate + CO2 + diphosphate [RHEA:47848]
  2-[(2R,5Z)-2-carboxy-4-methylthiazol-5(2H)-ylidene]ethyl phosphate + 4-amino-2-methyl-5-(diphosphooxymethyl)pyrimidine + 2 H(+) = thiamine phosphate + CO2 + diphosphate [RHEA:47844]

Sub-pathway: thiamine diphosphate from thiamine phosphate
Step 1 of 1: thiamine-phosphate kinase (EC 2.7.4.16). Genes: thiL (HJ588_13670, A0A849AJW4)
  thiamine phosphate + ATP = thiamine diphosphate + ADP [RHEA:15913]

Not placed at a step:
Member: glycine oxidase (EC 1.4.3.19). Genes: thiO (HJ588_17995, A0A849AL73)
  glycine + O2 + H2O = glyoxylate + H2O2 + NH4(+) [RHEA:11532]
Member: thiazole synthase (EC 2.8.1.10). Genes: thiG (HJ588_18005, A0A849AMY9)
  [ThiS sulfur-carrier protein]-C-terminal-Gly-aminoethanethioate + 2-iminoacetate + 1-deoxy-D-xylulose 5-phosphate = [ThiS sulfur-carrier protein]-C-terminal Gly-Gly + 2-[(2R,5Z)-2-carboxy-4-methylthiazol-5(2H)-ylidene]ethyl phosphate + 2 H2O + H(+) [RHEA:26297]
Member: aminopyrimidine aminohydrolase (EC 3.5.99.2). Genes: tenA (HJ588_15095, A0A849AV86)
  4-amino-5-aminomethyl-2-methylpyrimidine + H2O = 4-amino-5-hydroxymethyl-2-methylpyrimidine + NH4(+) [RHEA:31799]
  thiamine + H2O = 5-(2-hydroxyethyl)-4-methylthiazole + 4-amino-5-hydroxymethyl-2-methylpyrimidine + H(+) [RHEA:17509]
